Organism: Mus musculus (translated from human by orthology)

Regulation collected from pathway and interaction resources:
Foxp3 (Forkhead box protein P3) regulates transcription of [this gene product] [HTRIdb; PMID 20554955]

Target: Dnajc16
Identifier: Q80TN4
Protein name: DnaJ homolog subfamily C member 16